One subsystem of AGORA2 Lachnospiraceae nov ERR1022351, a genome-scale metabolic model of Lachnospiraceae nov ERR1022351, version 2.01: 20 reactions and 13 genes.
Reactions are grouped by the subsystem they have in other AGORA2 strains.

- chorismate + L-glutamine → 4-amino-4-deoxychorismate + L-glutamate in the cytoplasm. 4-amino-4-deoxychorismate synthase (EC 2.6.1.85), encoded by ERR1022351.contigs.RAST.CDS.2419.
- ATP + Dihydropteroate + L-glutamate → ADP + 7,8-Dihydrofolate + H+ + phosphate in the cytoplasm. dihydrofolate synthase (EC 6.3.2.12), encoded by (ERR1022351.contigs.RAST.CDS.2916 or ERR1022351.contigs.RAST.CDS.2974) and (ERR1022351.contigs.RAST.CDS.2916 or ERR1022351.contigs.RAST.CDS.2974).
- 7,8-Dihydrofolate + NADP+ ⇌ Folate + NADPH in the cytoplasm. dihydrofolate reductase (EC 1.5.1.3), encoded by ERR1022351.contigs.RAST.CDS.708.
- 7,8-Dihydrofolate + H+ + NADPH ⇌ NADP+ + 5,6,7,8-Tetrahydrofolate in the cytoplasm. Dihydrofolate Reductase (EC 1.5.1.3), encoded by ERR1022351.contigs.RAST.CDS.708.
- ATP + L-glutamate + 5,6,7,8-Tetrahydrofolate → ADP + H+ + phosphate + Tetrahydrofolyl-[Glu](2) in the cytoplasm. TetrahydrofolateL-glutamate gamma-ligase (ADP-forming) (EC 6.3.2.17), encoded by (ERR1022351.contigs.RAST.CDS.2974 or ERR1022351.contigs.RAST.CDS.2916) and (ERR1022351.contigs.RAST.CDS.2916 or ERR1022351.contigs.RAST.CDS.2974).
- ATP + Formate + 5,6,7,8-Tetrahydrofolate → 10-Formyltetrahydrofolate + ADP + phosphate in the cytoplasm. Formate-Tetrahydrofolate Ligase (EC 6.3.2.17), encoded by ERR1022351.contigs.RAST.CDS.394.
- 10-Formyltetrahydrofolate + ATP + 4 L-glutamate → 10-formyltetrahydrofolate-[Glu](5) + ADP + 3 H2O + H+ + phosphate in the cytoplasm. Folylpolyglutamate Synthetase (10Fthf) (EC 6.3.2.17), encoded by (ERR1022351.contigs.RAST.CDS.2916 or ERR1022351.contigs.RAST.CDS.2974) and (ERR1022351.contigs.RAST.CDS.2916 or ERR1022351.contigs.RAST.CDS.2974).
- H2O + 5,10-Methenyltetrahydrofolate ⇌ 10-Formyltetrahydrofolate + H+ in the cytoplasm. Methenyltetrahydrofolate Cyclohydrolase (EC 3.5.4.9), encoded by ERR1022351.contigs.RAST.CDS.394 or (ERR1022351.contigs.RAST.CDS.3445 and ERR1022351.contigs.RAST.CDS.3445).
- 7,8-dihydroneopterin 3-triphosphate(4-) + 3 H2O → Dihydroneopterin + 2 H+ + 3 phosphate in the cytoplasm. alkaline phosphatase (Dihydroneopterin) (EC 3.1.3.1), encoded by ERR1022351.contigs.RAST.CDS.2484.
- meso-2,6-Diaminoheptanedioate + H2O + NADP+ ⇌ H+ + L-2-Amino-6-oxopimelate + NADPH + Ammonium in the cytoplasm. Meso-diaminopimelate D-dehydrogenase (EC 1.4.1.16), encoded by ERR1022351.contigs.RAST.CDS.51.
- 2-Amino-4-hydroxy-6-hydroxymethyl-7,8-dihydropteridine + 4-Aminobenzoate → Dihydropteroate + H2O in the cytoplasm. dihydropteroate synthase (EC 2.5.1.15), encoded by ERR1022351.contigs.RAST.CDS.2973.
- 5-formyltetrahydrofolate(2-) + ATP → ADP + 5,10-Methenyltetrahydrofolate + phosphate in the cytoplasm. 5-Formethyltetrahydrofolate Cyclo-Ligase (EC 6.3.3.2), encoded by ERR1022351.contigs.RAST.CDS.1456.
- 5,10-Methylenetetrahydrofolate + NADP+ ⇌ 5,10-Methenyltetrahydrofolate + NADPH in the cytoplasm. Methylenetetrahydrofolate Dehydrogenase (NADP) (EC 1.5.1.5), encoded by ERR1022351.contigs.RAST.CDS.3445 and ERR1022351.contigs.RAST.CDS.3445.
- 2-Amino-4-hydroxy-6-hydroxymethyl-7,8-dihydropteridine + ATP → 2-Amino-4-hydroxy-6-hydroxymethyl-7,8-dihydropteridine diphosphate + AMP + H+ in the cytoplasm. 2-amino-4-hydroxy-6-hydroxymethyldihydropteridine diphosphokinase (EC 2.7.6.3), encoded by ERR1022351.contigs.RAST.CDS.2972.
- 2-Amino-4-hydroxy-6-hydroxymethyl-7,8-dihydropteridine diphosphate + 4-Aminobenzoate → Dihydropteroate + Diphosphate in the cytoplasm. dihydropteroate synthase (EC 2.5.1.15), encoded by ERR1022351.contigs.RAST.CDS.2973.
- 5-Methyltetrahydrofolate + NADP+ ⇌ 2 H+ + 5,10-Methylenetetrahydrofolate + NADPH in the cytoplasm. methylenetetrahydrofolate reductase NADPH2 (EC 1.5.1.20), encoded by ERR1022351.contigs.RAST.CDS.77.
- GTP + H2O → Formamidopyrimidine nucleoside triphosphate in the cytoplasm. GTP 7, 8-8, 9-Dihydrolase (EC 3.5.4.16), encoded by ERR1022351.contigs.RAST.CDS.467.
- Formamidopyrimidine nucleoside triphosphate + H2O → 2,5-Diaminopyrimidine nucleoside triphosphate + Formate + H+ in the cytoplasm. Formamidopyrimidine Nucleoside Triphosphate 7, 8-8, 9-Dihydrolase (EC 3.5.4.16), encoded by ERR1022351.contigs.RAST.CDS.467.
- 2,5-Diaminopyrimidine nucleoside triphosphate → 2,5-Diamino-6-(5-triphosphoryl-3,4-trihydroxy-2-oxopentyl)- amino-4-oxopyrimidine in the cytoplasm. GTP 7, 8-8, 9-Dihydrolase (EC 3.5.4.16), encoded by ERR1022351.contigs.RAST.CDS.467.
- 7,8-dihydroneopterin 3-triphosphate(4-) + H2O → 2,5-Diamino-6-(5-triphosphoryl-3,4-trihydroxy-2-oxopentyl)- amino-4-oxopyrimidine in the cytoplasm. 2-Amino-4-Hydroxy-6- (Erythro-1, 2, 3-Trihydroxypropyl) Dihydropteridine Triphosphate 7, 8-8, 9-Dihydrolase (EC 3.5.4.16), encoded by ERR1022351.contigs.RAST.CDS.467.

Subsystem: Folate metabolism